# Pantothenate and CoA biosynthesis - Rahnella aceris Y9602
KEGG pathway rah00770
Organism: Rahnella aceris Y9602 (Prokaryotes > Bacteria > Enterobacteria > Rahnella)
The steps and any description are KEGG's general ones. This genome's genes are matched to them by orthology.
Class: Metabolism > Metabolism of cofactors and vitamins

## Pantothenate biosynthesis, valine/L-aspartate => pantothenate (module M00119, complete in this genome)
(1) L-Valine <=> 3-Methyl-2-oxobutanoic acid. L-Valine + 2-Oxoglutarate <=> 3-Methyl-2-oxobutanoic acid + L-Glutamate (R01214, EC 2.6.1.42). Catalysed by branched-chain amino acid aminotransferase: Rahaq_4273.
(2) 3-Methyl-2-oxobutanoic acid => 2-Dehydropantoate. 5,10-Methylenetetrahydrofolate + 3-Methyl-2-oxobutanoic acid + H2O <=> Tetrahydrofolate + 2-Dehydropantoate (R01226, EC 2.1.2.11). Catalysed by 3-methyl-2-oxobutanoate hydroxymethyltransferase: Rahaq_3668.
(3) 2-Dehydropantoate <=> (R)-Pantoate. (R)-Pantoate + NADP+ <=> 2-Dehydropantoate + NADPH + H+ (R02472, EC 1.1.1.169). Catalysed by 2-dehydropantoate 2-reductase: Rahaq_3367, Rahaq_4647, Rahaq_4763.
(4) New starting compound: L-Aspartate => beta-Alanine. L-Aspartate <=> beta-Alanine + CO2 (R00489, EC 4.1.1.11). Catalysed by aspartate 1-decarboxylase: Rahaq_3670.
(5) (R)-Pantoate + beta-Alanine => Pantothenate. ATP + (R)-Pantoate + beta-Alanine <=> AMP + Diphosphate + Pantothenate (R02473, EC 6.3.2.1). Catalysed by pantoate--beta-alanine ligase: Rahaq_3669.

## Coenzyme A biosynthesis, pantothenate => CoA (module M00120, complete in this genome)
(1) Pantothenate => D-4'-Phosphopantothenate. ATP + Pantothenate <=> ADP + D-4'-Phosphopantothenate (R03018, EC 2.7.1.33). Catalysed by type I pantothenate kinase: Rahaq_4142.
(2) D-4'-Phosphopantothenate => (R)-4'-Phosphopantothenoyl-L-cysteine. CTP + D-4'-Phosphopantothenate + L-Cysteine <=> CMP + Diphosphate + (R)-4'-Phosphopantothenoyl-L-cysteine (R04231, EC 6.3.2.5). Catalysed by phosphopantothenoylcysteine decarboxylase / phosphopantothenate---cysteine ligase: Rahaq_4357.
(3) (R)-4'-Phosphopantothenoyl-L-cysteine => Pantetheine 4'-phosphate. (R)-4'-Phosphopantothenoyl-L-cysteine <=> Pantetheine 4'-phosphate + CO2 (R03269, EC 4.1.1.36). Catalysed by phosphopantothenoylcysteine decarboxylase / phosphopantothenate---cysteine ligase: Rahaq_4357.
(4) Pantetheine 4'-phosphate <=> Dephospho-CoA. ATP + Pantetheine 4'-phosphate <=> Diphosphate + Dephospho-CoA (R03035, EC 2.7.7.3). Catalysed by pantetheine-phosphate adenylyltransferase: Rahaq_4352.
(5) Dephospho-CoA => CoA. ATP + Dephospho-CoA <=> ADP + CoA (R00130, EC 2.7.1.24). Catalysed by dephospho-CoA kinase: Rahaq_3717.

## Further reactions
  Pantetheine 4'-phosphate <=> Dephospho-CoA. Dephospho-CoA + H2O <=> Pantetheine 4'-phosphate + AMP (R03036, EC 3.6.1.9). Catalysed by nucleoside triphosphate diphosphatase: Rahaq_0661.
  CoA + Apo-[acyl-carrier protein] => Acyl-carrier protein + Adenosine 3',5'-bisphosphate. CoA + Apo-[acyl-carrier protein] <=> Adenosine 3',5'-bisphosphate + Acyl-carrier protein (R01625, EC 2.7.8.7, 2.7.8.-). Catalysed by holo-[acyl-carrier protein] synthase: Rahaq_3430; 4'-phosphopantetheinyl transferase: Rahaq_0912, Rahaq_4698.
  Acyl-carrier protein => Pantetheine 4'-phosphate + Apo-[acyl-carrier protein]. Acyl-carrier protein + H2O <=> Pantetheine 4'-phosphate + Apo-[acyl-carrier protein] (R01623, EC 3.1.4.14). Catalysed by acyl carrier protein phosphodiesterase: Rahaq_3386.
  Pyruvate => (S)-2-Acetolactate. (S)-2-Acetolactate + CO2 <=> 2 Pyruvate (R00226, EC 2.2.1.6). Catalysed by acetolactate synthase I/II/III large subunit: Rahaq_3743, Rahaq_3858, Rahaq_4275; acetolactate synthase I/III small subunit: Rahaq_3742; acetolactate synthase II small subunit: Rahaq_4274.
  (S)-2-Acetolactate => (R)-2,3-Dihydroxy-3-methylbutanoate. (R)-2,3-Dihydroxy-3-methylbutanoate + NADP+ <=> (S)-2-Acetolactate + NADPH + H+ (R04439, EC 1.1.1.86). Catalysed by ketol-acid reductoisomerase: Rahaq_4269.
  (R)-2,3-Dihydroxy-3-methylbutanoate => 3-Methyl-2-oxobutanoic acid. (R)-2,3-Dihydroxy-3-methylbutanoate <=> 3-Methyl-2-oxobutanoic acid + H2O (R04441, EC 4.2.1.9). Catalysed by dihydroxy-acid dehydratase: Rahaq_4272.
  Pantetheine => Pantetheine 4'-phosphate. ATP + Pantetheine <=> ADP + Pantetheine 4'-phosphate (R02971, EC 2.7.1.33). Catalysed by type I pantothenate kinase: Rahaq_4142.
  N-((R)-Pantothenoyl)-L-cysteine => (R)-4'-Phosphopantothenoyl-L-cysteine. ATP + N-((R)-Pantothenoyl)-L-cysteine <=> ADP + (R)-4'-Phosphopantothenoyl-L-cysteine (R04391, EC 2.7.1.33). Catalysed by type I pantothenate kinase: Rahaq_4142.

## Modules complete in this genome
  Valine/isoleucine biosynthesis, pyruvate => valine / 2-oxobutanoate => isoleucine (M00019)
  Pantothenate biosynthesis, valine/L-aspartate => pantothenate (M00119)
  Coenzyme A biosynthesis, pantothenate => CoA (M00120)
